L-lysine biosynthesis via DAP pathway in Mycobacterium seoulense

Class: Amino-acid biosynthesis. Proteins placed by automatic annotation (unreviewed entries).

Sub-pathway: (S)-tetrahydrodipicolinate from L-aspartate
Step 1 of 4: aspartate kinase (EC 2.7.2.4). Genes: ask (MSEO_36330, A0A7I7P3S7)
  L-aspartate + ATP = 4-phospho-L-aspartate + ADP [RHEA:23776]
Step 2 of 4: aspartate-semialdehyde dehydrogenase (EC 1.2.1.11). Genes: asd (MSEO_36320, A0A7I7P2N0)
  L-aspartate 4-semialdehyde + phosphate + NADP(+) = 4-phospho-L-aspartate + NADPH + H(+) [RHEA:24284]
Step 3 of 4: 4-hydroxy-tetrahydrodipicolinate synthase (EC 4.3.3.7). Genes: dapA (MSEO_05850, A0A7I7NTU4)
  L-aspartate 4-semialdehyde + pyruvate = (2S,4S)-4-hydroxy-2,3,4,5-tetrahydrodipicolinate + H2O + H(+) [RHEA:34171]
Step 4 of 4: 4-hydroxy-tetrahydrodipicolinate reductase (EC 1.17.1.8). Genes: dapB_2 (MSEO_05670, A0A7I7NX11)
  (S)-2,3,4,5-tetrahydrodipicolinate + NADP(+) + H2O = (2S,4S)-4-hydroxy-2,3,4,5-tetrahydrodipicolinate + NADPH + H(+) [RHEA:35331]
  (S)-2,3,4,5-tetrahydrodipicolinate + NAD(+) + H2O = (2S,4S)-4-hydroxy-2,3,4,5-tetrahydrodipicolinate + NADH + H(+) [RHEA:35323]

Sub-pathway: LL-2,6-diaminopimelate from (S)-tetrahydrodipicolinate (succinylase route)
Step 1 of 3: 2,3,4,5-tetrahydropyridine-2,6-dicarboxylate N-succinyltransferase (EC 2.3.1.117). Genes: dapD (MSEO_25740, A0A7I7P017)
  (S)-2,3,4,5-tetrahydrodipicolinate + succinyl-CoA + H2O = (S)-2-succinylamino-6-oxoheptanedioate + CoA [RHEA:17325]

Sub-pathway: DL-2,6-diaminopimelate from LL-2,6-diaminopimelate
Step 1 of 1: diaminopimelate epimerase (EC 5.1.1.7). Genes: dapF (MSEO_06090, A0A7I7NV69)
  (2S,6S)-2,6-diaminopimelate = meso-2,6-diaminopimelate [RHEA:15393]

Sub-pathway: L-lysine from DL-2,6-diaminopimelate
Step 1 of 1: diaminopimelate decarboxylase (EC 4.1.1.20). Genes: lysA_1 (MSEO_24740, A0A7I7NZQ7), lysA_2 (MSEO_27820, A0A7I7P099)
  meso-2,6-diaminopimelate + H(+) = L-lysine + CO2 [RHEA:15101]
